MapMan bin: Phytohormone action > strigolactone > perception and signal transduction > receptor protein (D14)
Species: Triticum dicoccoides
Database: MapMan bin assignment (PLAZA 5.0)
Identifier: 11.9.2.1
Parent bin: Phytohormone action > strigolactone > perception and signal transduction

Genes assigned to this bin (2):
- LOC119291313 (strigolactone esterase D14)
- TRIDC4AG006480
